Sec23a
Organism: Rattus norvegicus (translated from human by orthology)
Identifier: B5DFC3

Regulation collected from pathway and interaction resources:
- A6IA19 activates Sec23a [HINT, HuRI, IntAct, SIGNOR; PMID 33961781, 32296183, 10400679]
- Ulk1 acts on Sec23a [PhosphoSite, REACH, RLIMS-P, Sparser; PMID 28486929, 31595159, 33511128]
- A0A8I6GMG5 activates Sec23a [Macrophage, SIGNOR; PMID 11208115, 30605680]
- Cdk16 acts on Sec23a [HPRD, Lit-BM-17, PhosphoPoint; PMID 16091426]
- Cdk18 acts on Sec23a [HPRD, PhosphoPoint; PMID 16091426]
- Signalling regulators without a cited paper, each activates Sec23a: A0A8I6AWL3 [Wang]
- A6HC66 regulates transcription of Sec23a [HTRIdb; PMID 19828020]
- Binding partners, no direction known: A6HE75 [HINT, Macrophage; PMID 17499046, 18843296, 28594326, 33961781, 35271311, 11208115]; A6HVI6 [HINT, HuRI, IntAct; PMID 18843296, 27551091, 33961781, 35271311]; Mia3 [DOMINO, HINT, HuRI; PMID 19269366, 27551091, 28442536]; Ndrg1 [HPRD, SPIKE; PMID 17220478, 17145710]; Sec13 [HINT, Macrophage; PMID 18692470, 35271311, 11208115]; Sec16a [HINT, HPRD; PMID 17192411, 26496610, 33961781]; Sec23b [HINT, HuRI, IntAct; PMID 33961781, 32296183]; Sec24b [HINT, HPRD, IntAct, SPIKE; PMID 10075675, 33961781, 35271311, 17145710]; Sec24c [HINT, HPRD, IntAct, Lit-BM-17, SPIKE; PMID 10075675, 18692470, 33961781, 35271311, 17145710]